Peptidoglycan biosynthesis in Vibrio xiamenensis

Class: Cell wall biogenesis. Proteins placed by automatic annotation (unreviewed entries).

Member: D-alanine--D-alanine ligase (EC 6.3.2.4). Genes: ddl (SAMN04488136_10650, A0A1G7YUJ1)
  2 D-alanine + ATP = D-alanyl-D-alanine + ADP + phosphate + H(+) [RHEA:11224]
Member: UDP-N-acetylmuramate dehydrogenase (EC 1.3.1.98). Genes: murB (SAMN04488136_12724, A0A1G8EXA4)
  UDP-N-acetyl-alpha-D-muramate + NADP(+) = UDP-N-acetyl-3-O-(1-carboxyvinyl)-alpha-D-glucosamine + NADPH + H(+) [RHEA:12248]
Member: glutamate racemase (EC 5.1.1.3). Genes: murI (SAMN04488136_13463, A0A1G8G4Q9)
  L-glutamate = D-glutamate [RHEA:12813]
Member: UDP-N-acetylmuramoyl-L-alanine--D-glutamate ligase (EC 6.3.2.9). Genes: murD (SAMN04488136_10186, A0A1G7VZR2)
  UDP-N-acetyl-alpha-D-muramoyl-L-alanine + D-glutamate + ATP = UDP-N-acetyl-alpha-D-muramoyl-L-alanyl-D-glutamate + ADP + phosphate + H(+) [RHEA:16429]
Member: UDP-N-acetylglucosamine 1-carboxyvinyltransferase (EC 2.5.1.7). Genes: murA (SAMN04488136_1133, A0A1G8BCS2)
  phosphoenolpyruvate + UDP-N-acetyl-alpha-D-glucosamine = UDP-N-acetyl-3-O-(1-carboxyvinyl)-alpha-D-glucosamine + phosphate [RHEA:18681]
Member: UDP-N-acetylmuramate--L-alanine ligase (EC 6.3.2.8). Genes: murC (SAMN04488136_10189, A0A1G7W2D2)
  UDP-N-acetyl-alpha-D-muramate + L-alanine + ATP = UDP-N-acetyl-alpha-D-muramoyl-L-alanine + ADP + phosphate + H(+) [RHEA:23372]
Member: UDP-N-acetylmuramoyl-L-alanyl-D-glutamate--2,6-diaminopimelate ligase (EC 6.3.2.13). Genes: murE (SAMN04488136_10183, A0A1G7VZY2)
  UDP-N-acetyl-alpha-D-muramoyl-L-alanyl-D-glutamate + meso-2,6-diaminopimelate + ATP = UDP-N-acetyl-alpha-D-muramoyl-L-alanyl-gamma-D-glutamyl-meso-2,6-diaminopimelate + ADP + phosphate + H(+) [RHEA:23676]
Member: peptidoglycan glycosyltransferase (EC 2.4.99.28). Genes: ftsW (SAMN04488136_10187, A0A1G7W2A2), SAMN04488136_113113 (A0A1G8BK52), SAMN04488136_11511 (A0A1G8C1S3), mrdB (SAMN04488136_12376, A0A1G8E9I7), mtgA (SAMN04488136_1389, A0A1G8GJ10), SAMN04488136_14114 (A0A1G8GUY5)
  [GlcNAc-(1->4)-Mur2Ac(oyl-L-Ala-gamma-D-Glu-L-Lys-D-Ala-D-Ala)](n)-di-trans,octa-cis-undecaprenyl diphosphate + beta-D-GlcNAc-(1->4)-Mur2Ac(oyl-L-Ala-gamma-D-Glu-L-Lys-D-Ala-D-Ala)-di-trans,octa-cis-undecaprenyl diphosphate = [GlcNAc-(1->4)-Mur2Ac(oyl-L-Ala-gamma-D-Glu-L-Lys-D-Ala-D-Ala)](n+1)-di-trans,octa-cis-undecaprenyl diphosphate + di-trans,octa-cis-undecaprenyl diphosphate + H(+) [RHEA:23708]
Member: UDP-N-acetylmuramoyl-tripeptide--D-alanyl-D-alanine ligase (EC 6.3.2.10). Genes: murF (SAMN04488136_10184, A0A1G7VZP7)
  D-alanyl-D-alanine + UDP-N-acetyl-alpha-D-muramoyl-L-alanyl-gamma-D-glutamyl-meso-2,6-diaminopimelate + ATP = UDP-N-acetyl-alpha-D-muramoyl-L-alanyl-gamma-D-glutamyl-meso-2,6-diaminopimeloyl-D-alanyl-D-alanine + ADP + phosphate + H(+) [RHEA:28374]
Member: phospho-N-acetylmuramoyl-pentapeptide-transferase (EC 2.7.8.13). Genes: mraY (SAMN04488136_10185, A0A1G7VZZ5)
  UDP-N-acetyl-alpha-D-muramoyl-L-alanyl-gamma-D-glutamyl-meso-2,6-diaminopimeloyl-D-alanyl-D-alanine + di-trans,octa-cis-undecaprenyl phosphate = di-trans,octa-cis-undecaprenyl diphospho-N-acetyl-alpha-D-muramoyl-L-alanyl-D-glutamyl-meso-2,6-diaminopimeloyl-D-alanyl-D-alanine + UMP [RHEA:28386]
Member: undecaprenyldiphospho-muramoylpentapeptide beta-N-acetylglucosaminyltransferase (EC 2.4.1.227). Genes: murG (SAMN04488136_10188, A0A1G7VZV7)
  di-trans,octa-cis-undecaprenyl diphospho-N-acetyl-alpha-D-muramoyl-L-alanyl-D-glutamyl-meso-2,6-diaminopimeloyl-D-alanyl-D-alanine + UDP-N-acetyl-alpha-D-glucosamine = di-trans,octa-cis-undecaprenyl diphospho-[N-acetyl-alpha-D-glucosaminyl-(1->4)]-N-acetyl-alpha-D-muramoyl-L-alanyl-D-glutamyl-meso-2,6-diaminopimeloyl-D-alanyl-D-alanine + UDP + H(+) [RHEA:31227]
Other members. Genes: ftsI (SAMN04488136_10182, A0A1G7W228), SAMN04488136_108111 (A0A1G7ZQR9), SAMN04488136_110101 (A0A1G8AG38), SAMN04488136_111101 (A0A1G8AS20), murJ (SAMN04488136_11288, A0A1G8B3M6), SAMN04488136_12378 (A0A1G8E9S4), mrdA (SAMN04488136_12375, A0A1G8E9U1)
